L-arabinan degradation in Mucilaginibacter yixingensis

Class: Glycan metabolism. Proteins placed by automatic annotation (unreviewed entries).

Other members. Genes: C8P68_103239 (A0A2T5JBB5)
